AMP biosynthesis via de novo pathway in Alteromonas aestuariivivens

Class: Purine metabolism. Proteins placed by automatic annotation (unreviewed entries).

Sub-pathway: AMP from IMP
Step 1 of 2: adenylosuccinate synthase (EC 6.3.4.4). Genes: purA (DXV75_06520, A0A3D8M9I9)
  IMP + L-aspartate + GTP = N(6)-(1,2-dicarboxyethyl)-AMP + GDP + phosphate + 2 H(+) [RHEA:15753]
Step 2 of 2: adenylosuccinate lyase (EC 4.3.2.2). Genes: DXV75_08870 (A0A3D8M8M3)
  N(6)-(1,2-dicarboxyethyl)-AMP = fumarate + AMP [RHEA:16853]
  (2S)-2-[5-amino-1-(5-phospho-beta-D-ribosyl)imidazole-4-carboxamido]succinate = 5-amino-1-(5-phospho-beta-D-ribosyl)imidazole-4-carboxamide + fumarate [RHEA:23920]
